Organism: Chaetorhynchus papuensis. Proteins placed by automatic annotation (unreviewed entries).

Member: 4-hydroxybenzoate polyprenyltransferase (EC 2.5.1.39). Genes: Ubiad1 (CHAPAP_R14726, A0A7K8J6U4)
  menadiol + (2E,6E,10E)-geranylgeranyl diphosphate = menaquinol-4 + diphosphate [RHEA:74083]
  all-trans-decaprenyl diphosphate + 4-hydroxybenzoate = 4-hydroxy-3-(all-trans-decaprenyl)benzoate + diphosphate [RHEA:44564]

Pathway: menaquinone biosynthesis (quinol/quinone metabolism) in Chaetorhynchus papuensis.
